Glycolysis in Leptonychotes weddellii

Class: Carbohydrate degradation. Proteins placed by automatic annotation (unreviewed entries).

Sub-pathway: D-glyceraldehyde 3-phosphate and glycerone phosphate from D-glucose
Step 1 of 4: hexokinase (EC 2.7.1.1); glucokinase (EC 2.7.1.2). Genes: LOC102741041 (A0A7F8QB99)
  D-glucose + ATP = D-glucose 6-phosphate + ADP + H(+) [RHEA:17825]
  a D-hexose + ATP = a D-hexose 6-phosphate + ADP + H(+) [RHEA:22740]
Step 1 of 4: hexokinase (EC 2.7.1.1); glucokinase (EC 2.7.1.2). Genes: HK3 (A0A2U3XP23), GCK (A0A2U3XYJ4), HKDC1 (A0A7F8Q9G3), LOC102735387 (A0A7F8QY74), LOC102730650 (A0A7F8R0K7)
  D-glucose + ATP = D-glucose 6-phosphate + ADP + H(+) [RHEA:17825]
  a D-hexose + ATP = a D-hexose 6-phosphate + ADP + H(+) [RHEA:22740]
  D-fructose + ATP = D-fructose 6-phosphate + ADP + H(+) [RHEA:16125]
Step 2 of 4: glucose-6-phosphate isomerase (EC 5.3.1.9). Genes: LOC102739837 (A0A2U3X7J9), GPI (A0A7F8QIU7)
  alpha-D-glucose 6-phosphate = beta-D-fructose 6-phosphate [RHEA:11816]
Step 3 of 4: 6-phosphofructokinase (EC 2.7.1.11). Genes: PFKL (A0A2U3YZP1), LOC102739782 (A0A7F8QE13), PFKM (A0A7F8QED3), LOC102736685 (A0A7F8RAM5)
  beta-D-fructose 6-phosphate + ATP = beta-D-fructose 1,6-bisphosphate + ADP + H(+) [RHEA:16109]
Step 4 of 4: fructose-bisphosphate aldolase (EC 4.1.2.13). Genes: ALDOC (A0A2U3XJI9), LOC102743284 (A0A7F8QU27)
  beta-D-fructose 1,6-bisphosphate = D-glyceraldehyde 3-phosphate + dihydroxyacetone phosphate [RHEA:14729]
Step 4 of 4: fructose-bisphosphate aldolase (EC 4.1.2.13). Genes: ALDOB (A0A2U3X8B0)
  beta-D-fructose 1,6-bisphosphate = D-glyceraldehyde 3-phosphate + dihydroxyacetone phosphate [RHEA:14729]
  beta-D-fructose 1-phosphate = D-glyceraldehyde + dihydroxyacetone phosphate [RHEA:30851]

Sub-pathway: D-glyceraldehyde 3-phosphate from glycerone phosphate
Step 1 of 1: triose-phosphate isomerase (EC 5.3.1.1); methylglyoxal synthase (EC 4.2.3.3). Genes: TPI1 (A0A2U3Y2J8)
  D-glyceraldehyde 3-phosphate = dihydroxyacetone phosphate [RHEA:18585]
  dihydroxyacetone phosphate = methylglyoxal + phosphate [RHEA:17937]

Sub-pathway: pyruvate from D-glyceraldehyde 3-phosphate
Step 1 of 5: glyceraldehyde-3-phosphate dehydrogenase (phosphorylating) (EC 1.2.1.12); glyceraldehyde-3-phosphate dehydrogenase (NAD(P)(+)) (phosphorylating) (EC 1.2.1.59). Genes: GAPDHS (A0A2U3YH12)
  D-glyceraldehyde 3-phosphate + phosphate + NAD(+) = (2R)-3-phospho-glyceroyl phosphate + NADH + H(+) [RHEA:10300]
Step 1 of 5: glyceraldehyde-3-phosphate dehydrogenase (phosphorylating) (EC 1.2.1.12); glyceraldehyde-3-phosphate dehydrogenase (NAD(P)(+)) (phosphorylating) (EC 1.2.1.59). Genes: LOC102740002 (A0A2U3Y9D5), LOC102743996 (A0A7F8QBB4), LOC102725681 (A0A7F8QBB7)
  D-glyceraldehyde 3-phosphate + phosphate + NAD(+) = (2R)-3-phospho-glyceroyl phosphate + NADH + H(+) [RHEA:10300]
  S-nitroso-L-cysteinyl-[GAPDH] + L-cysteinyl-[protein] = L-cysteinyl-[GAPDH] + S-nitroso-L-cysteinyl-[protein] [RHEA:66684]
Step 2 of 5: phosphoglycerate kinase (EC 2.7.2.3). Genes: PGK2 (A0A2U3X854)
  (2R)-3-phosphoglycerate + ATP = (2R)-3-phospho-glyceroyl phosphate + ADP [RHEA:14801]
Step 2 of 5: phosphoglycerate kinase (EC 2.7.2.3); non-specific serine/threonine protein kinase (EC 2.7.11.1). Genes: PGK1 (A0A2U3X660)
  (2R)-3-phosphoglycerate + ATP = (2R)-3-phospho-glyceroyl phosphate + ADP [RHEA:14801]
  L-seryl-[protein] + ATP = O-phospho-L-seryl-[protein] + ADP + H(+) [RHEA:17989]
Step 4 of 5: phosphopyruvate hydratase (EC 4.2.1.11). Genes: ENO1 (A0A2U3XTE4), ENO3 (A0A2U3YHJ7)
  (2R)-2-phosphoglycerate = phosphoenolpyruvate + H2O [RHEA:10164]
Step 5 of 5: pyruvate kinase (EC 2.7.1.40). Genes: LOC102745703 (A0A2U3X6H5), PKLR (A0A2U3XU00), PKM (A0A7F8QNE0)
  pyruvate + ATP = phosphoenolpyruvate + ADP + H(+) [RHEA:18157]

Not placed at a step:
Other members. Genes: Q28454, Q28456, LOC102739299 (A0A2U3Y2X4), LOC102732970 (A0A2U3Z515), LOC102741695 (A0A7F8R649), LOC102741390 (A0A7F8R6M9), ENO4 (A0A7F8RR56)
